L-arginine biosynthesis in Natrialba chahannaoensis JCM 10990

Class: Amino-acid biosynthesis. Proteins placed by automatic annotation (unreviewed entries).

Sub-pathway: carbamoyl phosphate from bicarbonate
Step 1 of 1: carbamoyl-phosphate synthase (glutamine-hydrolyzing) (EC 6.3.5.5). Genes: carA (C482_19426, M0A5I9)
  hydrogencarbonate + L-glutamine + 2 ATP + H2O = carbamoyl phosphate + L-glutamate + 2 ADP + phosphate + 2 H(+) [RHEA:18633]
  L-glutamine + H2O = L-glutamate + NH4(+) [RHEA:15889]
Step 1 of 1: carbamoyl-phosphate synthase (glutamine-hydrolyzing) (EC 6.3.5.5); carbamoyl-phosphate synthase (ammonia) (EC 6.3.4.16). Genes: carB (C482_18447, M0A7I0)
  hydrogencarbonate + L-glutamine + 2 ATP + H2O = carbamoyl phosphate + L-glutamate + 2 ADP + phosphate + 2 H(+) [RHEA:18633]
  hydrogencarbonate + NH4(+) + 2 ATP = carbamoyl phosphate + 2 ADP + phosphate + 2 H(+) [RHEA:18029]

Sub-pathway: L-arginine from L-ornithine and carbamoyl phosphate
Step 2 of 3: argininosuccinate synthase (EC 6.3.4.5). Genes: argG (C482_04971, M0AWD7)
  L-citrulline + L-aspartate + ATP = 2-(N(omega)-L-arginino)succinate + AMP + diphosphate + H(+) [RHEA:10932]
Step 3 of 3: argininosuccinate lyase (EC 4.3.2.1). Genes: argH (C482_04976, M0AXD3)
  2-(N(omega)-L-arginino)succinate = fumarate + L-arginine [RHEA:24020]

Not placed at a step:
Member: [amino-group carrier protein]-L-glutamate 6-kinase (EC 2.7.2.19); [amino-group carrier protein]-L-2-aminoadipate 6-kinase (EC 2.7.2.17). Genes: lysZ (C482_04996, M0AWE2)
  [amino-group carrier protein]-C-terminal-gamma-(L-glutamyl)-L-glutamate + ATP = [amino-group carrier protein]-C-terminal-gamma-(5-phospho-L-glutamyl)-L-glutamate + ADP [RHEA:52632]
  [amino-group carrier protein]-C-terminal-N-(1,4-dicarboxybutan-1-yl)-L-glutamine + ATP = [amino-group carrier protein]-C-terminal-N-(1-carboxy-5-phosphooxy-5-oxopentan-1-yl)-L-glutamine + ADP [RHEA:41944]
Member: [amino-group carrier protein]-5-phospho-L-glutamate reductase (EC 1.2.1.106); [amino-group carrier protein]-6-phospho-L-2-aminoadipate reductase (EC 1.2.1.103). Genes: argC (C482_04991, M0AWW2)
  [amino-group carrier protein]-C-terminal-gamma-(L-glutamyl-5-semialdehyde)-L-glutamate + phosphate + NADP(+) = [amino-group carrier protein]-C-terminal-gamma-(5-phospho-L-glutamyl)-L-glutamate + NADPH + H(+) [RHEA:52668]
  [amino-group carrier protein]-C-terminal-N-(1-carboxy-5-oxopentan-1-yl)-L-glutamine + phosphate + NADP(+) = [amino-group carrier protein]-C-terminal-N-(1-carboxy-5-phosphooxy-5-oxopentan-1-yl)-L-glutamine + NADPH + H(+) [RHEA:41948]
Member: [amino-group carrier protein]-gamma-(L-ornithyl)-L-glutamate aminotransferase (EC 2.6.1.124); [amino group carrier protein]-gamma-(L-lysyl)-L-glutamate aminotransferase (EC 2.6.1.118). Genes: lysJ (C482_05001, M0AXE0)
  [amino-group carrier protein]-C-terminal-gamma-(L-ornithyl)-L-glutamate + 2-oxoglutarate = [amino-group carrier protein]-C-terminal-gamma-(L-glutamyl-5-semialdehyde)-L-glutamate + L-glutamate [RHEA:52672]
  [amino-group carrier protein]-C-terminal-gamma-(L-lysyl)-L-glutamate + 2-oxoglutarate = [amino-group carrier protein]-C-terminal-N-(1-carboxy-5-oxopentan-1-yl)-L-glutamine + L-glutamate [RHEA:41952]
Member: [amino group carrier protein]-ornithine hydrolase (EC 3.5.1.132); [amino group carrier protein]-lysine hydrolase (EC 3.5.1.130). Genes: lysK (C482_05006, M0AYF0)
  [amino-group carrier protein]-C-terminal-gamma-(L-ornithyl)-L-glutamate + H2O = [amino-group carrier protein]-C-terminal-L-glutamate + L-ornithine [RHEA:52676]
  [amino-group carrier protein]-C-terminal-gamma-(L-lysyl)-L-glutamate + H2O = [amino-group carrier protein]-C-terminal-L-glutamate + L-lysine [RHEA:48684]
